Organism: Corchorus capsularis
Source: CcapsularisCyc enzyme list, placed on PMN pathways by enzyme name (computationally predicted pathway/genome database)

Steps:
1. baicalin + H2O => baicalein + D-glucopyranuronate (EC 3.2.1.167)
   no enzyme is linked to this step in the database
   follows step 3
2. chrysin + NADPH + dioxygen + 2 H+ => baicalein + NADP+ + H2O (EC 1.14.13.-)
   no enzyme is linked to this step in the database
3. UDP-α-D-glucuronate + baicalein => H+ + UDP + baicalin (EC 2.4.1.253)
   no enzyme is linked to this step in the database
   follows step 1
4. UDP-α-D-glucose + baicalein => baicalein 7-O-β-D-glucoside + UDP + H+ (EC 2.4.1.-)
   enzyme: baicalein 7-O-glucosyltransferase, encoded by CCACVL1_29064
   follows step 1, 2

Genes (1): CCACVL1_29064

Pathway name: baicalein metabolism

Identifier: PWY-7212
Pathway class: Flavone Biosynthesis
Linked pathways: baicalin -> baicalein degradation (hydrogen peroxide detoxification); chrysin -> chrysin biosynthesis
Expected taxonomic range: Viridiplantae
Expected taxonomic range: Viridiplantae
References: PMID 20708926, 7312987, 1313232, 9066718, 8390669, 23339711, 10724177, 8593473, 10872235, 10858442

Summary (from the reference record of this pathway):
Scutellaria baicalensis (Baikal skullcap), a species of the Lamiacea family, belongs to the 50 most important medicinal herbs used in traditional Chinese medicine. Especially the roots of this plant are rich on flavones which are characteristic tracer compounds in Scutellaria plants. The flavone aglycones and glucuronides baicalin, baicalein, wogonin 7-O-β-D-glucuronate and wogonin (see wogonin metabolism) are the most extensively studied flavones from Scutellaria and have shown interesting pharmacological properties [PMID 20708926]. Baicalein is more effective than baicalin and has demonstrated antibacterial [PMID 7312987], antiviral [PMID 1313232] and anticancer [PMID 9066718] properties. In addition baicalein was shown to stimulate the chloride secretion in marine vertebrates [PMID 8390669] and activates transcription factors involved in signaling pathways [PMID 23339711]. The metabolism of baicalein comprises 7-O-glucurosylation [PMID 10724177], deglucuronidation, [PMID 8593473], [PMID 10858442] and 7-O-glucosylation [PMID 10872235] reactions. Notably, the baicalin glucurosidase will generate more baicalein, which is usually present in Scutellaria at much lower concentrations than baicalin and might be a first plant defense response to deter pathogens [PMID 20708926]. Moreover, it appears that the baicalin glucurosidase reaction is involved in a novel hydrogen peroxide detoxification pathway (see baicalein degradation (hydrogen peroxide detoxification)).
